# Photosynthesis > photophosphorylation > linear electron flow > ferredoxin-NADP reductase (FNR) activity

Organism: Setaria italica
Source: MapMan bin assignment (PLAZA 5.0)

Photosynthesis > photophosphorylation > linear electron flow > ferredoxin-NADP reductase (FNR) activity > ferredoxin-NADP oxidoreductase (2):
- Seita.1G217200
- Seita.1G003200

Photosynthesis > photophosphorylation > linear electron flow > ferredoxin-NADP reductase (FNR) activity > FNR membrane-tethering (2):
Seita.1G013300, Seita.J005400

Photosynthesis > photophosphorylation > linear electron flow > ferredoxin-NADP reductase (FNR) activity > FNR-regulatory protein (LIR1) (1):
Seita.5G067800

Identifier: 1.1.5.2
Parent bin: Photosynthesis > photophosphorylation > linear electron flow
Child terms with annotated genes: Photosynthesis > photophosphorylation > linear electron flow > ferredoxin-NADP reductase (FNR) activity > ferredoxin-NADP oxidoreductase (2); Photosynthesis > photophosphorylation > linear electron flow > ferredoxin-NADP reductase (FNR) activity > FNR membrane-tethering (2); Photosynthesis > photophosphorylation > linear electron flow > ferredoxin-NADP reductase (FNR) activity > FNR-regulatory protein (LIR1) (1)
